L-methionine biosynthesis via de novo pathway in Flavobacterium fontis

Class: Amino-acid biosynthesis. Proteins placed by automatic annotation (unreviewed entries).

Sub-pathway: L-homoserine from L-aspartate
Step 1 of 3: aspartate kinase (EC 2.7.2.4). Genes: SAMN05444377_103151 (A0A1M4YLM2)
  L-aspartate + ATP = 4-phospho-L-aspartate + ADP [RHEA:23776]
Step 1 of 3: aspartate kinase (EC 2.7.2.4); homoserine dehydrogenase (EC 1.1.1.3). Genes: SAMN05444377_104184 (A0A1M4ZHU2)
  L-aspartate + ATP = 4-phospho-L-aspartate + ADP [RHEA:23776]
  L-homoserine + NAD(+) = L-aspartate 4-semialdehyde + NADH + H(+) [RHEA:15757]
  L-homoserine + NADP(+) = L-aspartate 4-semialdehyde + NADPH + H(+) [RHEA:15761]
Step 2 of 3: aspartate-semialdehyde dehydrogenase (EC 1.2.1.11). Genes: asd (SAMN05444377_103188, A0A1M4YPW6)
  L-aspartate 4-semialdehyde + phosphate + NADP(+) = 4-phospho-L-aspartate + NADPH + H(+) [RHEA:24284]
Step 3 of 3: homoserine dehydrogenase (EC 1.1.1.3). Genes: SAMN05444377_104201 (A0A1M4ZIL9)
  L-homoserine + NAD(+) = L-aspartate 4-semialdehyde + NADH + H(+) [RHEA:15757]
  L-homoserine + NADP(+) = L-aspartate 4-semialdehyde + NADPH + H(+) [RHEA:15761]

Sub-pathway: L-methionine from L-homocysteine (MetH route)
Step 1 of 1: methionine synthase (EC 2.1.1.13). Genes: SAMN05444377_102160 (A0A1M4XSJ1)
  (6S)-5-methyl-5,6,7,8-tetrahydrofolate + L-homocysteine = (6S)-5,6,7,8-tetrahydrofolate + L-methionine [RHEA:11172]
